Oxidative phosphorylation - Helicobacter pullorum
KEGG pathway hpul00190
Organism: Helicobacter pullorum (Prokaryotes > Bacteria > Campylobacterota > Helicobacter)
Genes are placed on KEGG's reference pathway by orthology. The organism may not use every step.
Only part of this genome's gene assignments is listed here.
Class: Metabolism > Energy metabolism

## Reactions
Succinate + Quinone => Fumarate + Hydroquinone. Quinone + Succinate <=> Hydroquinone + Fumarate (R02164, EC 1.3.5.1). Catalysed by succinate dehydrogenase flavoprotein subunit: frdA (NCTC13154_00315); succinate dehydrogenase iron-sulfur subunit: frdB (NCTC13154_00314); succinate dehydrogenase subunit C: frdC (NCTC13154_00316).
Ubiquinone + NADH + H+ => Ubiquinol + NAD+. Ubiquinone + NADH + H+ + 4 H+ <=> Ubiquinol + NAD+ + 4 H+ (R11945, EC 7.1.1.2). Catalysed by NADH-quinone oxidoreductase subunit A: ndhC (NCTC13154_01106); NADH-quinone oxidoreductase subunit B: nqo6 (NCTC13154_01105); NADH-quinone oxidoreductase subunit C: nuoC (NCTC13154_01104); NADH-quinone oxidoreductase subunit D: nuoD (NCTC13154_01103); NADH-quinone oxidoreductase subunit E: nuoE (NCTC13154_01102); NADH-quinone oxidoreductase subunit G: nqo3 (NCTC13154_01100); NADH-quinone oxidoreductase subunit H: nuoH (NCTC13154_01099); NADH-quinone oxidoreductase subunit I: nuoI (NCTC13154_01098); NADH-quinone oxidoreductase subunit J: nuoJ (NCTC13154_01097); NADH-quinone oxidoreductase subunit K: nuoK (NCTC13154_01096); NADH-quinone oxidoreductase subunit L: nuoL (NCTC13154_01095); NADH-quinone oxidoreductase subunit M: nuoM (NCTC13154_01094); NADH-quinone oxidoreductase subunit N: nuoN (NCTC13154_01093).

## Other genes on the map
fixN (NCTC13154_00559): cytochrome c oxidase cbb3-type subunit I [K00404; EC 7.1.1.9]
ccoO (NCTC13154_00560): cytochrome c oxidase cbb3-type subunit II [K00405]
fixP (NCTC13154_00562): cytochrome c oxidase cbb3-type subunit III [K00406]
fixQ (NCTC13154_00561): cytochrome c oxidase cbb3-type subunit IV [K00407]
fbcF (NCTC13154_00390): ubiquinol-cytochrome c reductase iron-sulfur subunit [K00411; EC 7.1.1.8]
petB (NCTC13154_00391): ubiquinol-cytochrome c reductase cytochrome b subunit [K00412]
petC (NCTC13154_00392): ubiquinol-cytochrome c reductase cytochrome c1 subunit [K00413]
cydA (NCTC13154_00435): cytochrome bd ubiquinol oxidase subunit I [K00425; EC 7.1.1.7]
cydB (NCTC13154_00436): cytochrome bd ubiquinol oxidase subunit II [K00426; EC 7.1.1.7]
ppk (NCTC13154_00321): polyphosphate kinase [K00937; EC 2.7.4.1]
ppa (NCTC13154_01216): inorganic pyrophosphatase [K01507; EC 3.6.1.1]
atpB (NCTC13154_01628): F-type H+-transporting ATPase subunit a [K02108]
atpF' (NCTC13154_00979): F-type H+-transporting ATPase subunit b [K02109]
atpE (NCTC13154_01618): F-type H+-transporting ATPase subunit c [K02110]
atpA (NCTC13154_00977): F-type H+/Na+-transporting ATPase subunit alpha [K02111; EC 7.1.2.2, 7.2.2.1]
atpD (NCTC13154_00975): F-type H+/Na+-transporting ATPase subunit beta [K02112; EC 7.1.2.2, 7.2.2.1]
atpH (NCTC13154_00978): F-type H+-transporting ATPase subunit delta [K02113]
atpC (NCTC13154_00974): F-type H+-transporting ATPase subunit epsilon [K02114]
atpG (NCTC13154_00976): F-type H+-transporting ATPase subunit gamma [K02115]
ndh (NCTC13154_00243): NADH:quinone reductase (non-electrogenic) [K03885; EC 1.6.5.9]
cyf_2 (NCTC13154_01314): cytochrome c [K08738]

## Modules complete in this genome
Cytochrome c oxidase, cbb3-type (M00156)
Cytochrome bc1 complex respiratory unit (M00151)
F-type ATPase, prokaryotes and chloroplasts (M00157)
